Lipid metabolism > fatty acid biosynthesis
Triticum dicoccoides, MapMan bin assignment (PLAZA 5.0)

Identifier: 5.1
Parent bin: Lipid metabolism
Child terms with annotated genes: Lipid metabolism > fatty acid biosynthesis > citrate shuttle (31); Lipid metabolism > fatty acid biosynthesis > acetyl-CoA generation (28); Lipid metabolism > fatty acid biosynthesis > acetyl-CoA carboxylation (5); Lipid metabolism > fatty acid biosynthesis > plastidial fatty acid synthase (ptFAS) system (35); Lipid metabolism > fatty acid biosynthesis > mitochondrial fatty acid synthase (mtFAS) system (18); Lipid metabolism > fatty acid biosynthesis > endoplasmic reticulum-localized fatty acid elongase (FAE) system (129); Lipid metabolism > fatty acid biosynthesis > fatty acid desaturation (61)

Lipid metabolism > fatty acid biosynthesis > citrate shuttle (31):
LOC119286053, LOC119355580, TRIDC1BG021630, TRIDC3BG048060, TRIDC3BG046160, LOC119328962, LOC119267227, LOC119363363, LOC119330167, TRIDC1AG017500, LOC119363331, TRIDC1AG017870, LOC119288327, LOC119295736, LOC119332873, LOC119337208, LOC119299911, LOC119268880, LOC119267501, LOC119269103, LOC119331433, TRIDC5BG014860, TRIDC3BG031740, LOC119275329, TRIDC3AG027480,
TRIDC3AG042200, LOC119364745, TRIDC7AG057150-76708, LOC119329308, LOC119354197, LOC119275090

Lipid metabolism > fatty acid biosynthesis > acetyl-CoA generation (28):
- TRIDC5AG004480
- TRIDC5AG068120
- LOC119354608 (pyruvate kinase isozyme A, chloroplastic-like)
- TRIDC5BG022920
- TRIDC5BG058650
- LOC119309304 (malonyl-CoA decarboxylase, mitochondrial-like)
- TRIDC5AG032640
- TRIDC2AG042130
- LOC119276451 (plastidial pyruvate kinase 2-like)
- LOC119277386 (dihydrolipoyllysine-residue acetyltransferase component 4 of pyruvate dehydrogenase complex, chloroplastic-like)
- TRIDC6BG067530
- TRIDC5BG035140
- TRIDC1BG018510
- TRIDC5BG073360
- TRIDC2BG000840
- LOC119275279 (pyruvate kinase isozyme G, chloroplastic-like)
- LOC119301534 (dihydrolipoyllysine-residue acetyltransferase component 4 of pyruvate dehydrogenase complex, chloroplastic-like)
- TRIDC2AG000980
- TRIDC2BG036090
- TRIDC5AG054750
- TRIDC4BG003670
- TRIDC5BG020300
- TRIDC1AG016330
- TRIDC6AG057850
- TRIDC5BG004800
- TRIDC2BG045160
- TRIDC1BG037490
- TRIDC4AG045000

Lipid metabolism > fatty acid biosynthesis > acetyl-CoA carboxylation (5):
- LOC119312653 (acetyl-CoA carboxylase 1-like)
- LOC119278582 (acetyl-CoA carboxylase 1-like)
- LOC119362110 (acetyl-CoA carboxylase 2)
- TRIDC1BG068360
- LOC119287585 (acetyl-CoA carboxylase 1-like)

Lipid metabolism > fatty acid biosynthesis > plastidial fatty acid synthase (ptFAS) system (35):
- LOC119287426 (probable acyl-activating enzyme 16, chloroplastic)
- LOC119287811 (palmitoyl-acyl carrier protein thioesterase, chloroplastic-like)
- LOC119289359 (acyl carrier protein 1, chloroplastic-like)
- LOC119298252 (3-oxoacyl-[acyl-carrier-protein] reductase 4-like)
- LOC119300410 (acyl carrier protein 1, chloroplastic-like)
- LOC119301183 (enoyl-[acyl-carrier-protein] reductase [NADH] 2, chloroplastic-like)
- LOC119302181 (oleoyl-acyl carrier protein thioesterase 1, chloroplastic-like)
- LOC119302687 (acyl carrier protein 2, chloroplastic)
- LOC119307894 (acyl carrier protein 1, chloroplastic)
- LOC119308721 (enoyl-[acyl-carrier-protein] reductase [NADH] 2, chloroplastic)
- LOC119310645 (probable acyl-activating enzyme 16, chloroplastic)
- LOC119311364 (acyl carrier protein 2, chloroplastic-like)
- LOC119312977 (acyl carrier protein 3, chloroplastic-like)
- LOC119328853 (acyl carrier protein 3, chloroplastic-like)
- LOC119329540 (palmitoyl-acyl carrier protein thioesterase, chloroplastic-like)
- LOC119330092 (enoyl-[acyl-carrier-protein] reductase [NADH] 1, chloroplastic-like)
- LOC119337378 (enoyl-[acyl-carrier-protein] reductase [NADH] 1, chloroplastic-like)
- LOC119354923 (3-oxoacyl-[acyl-carrier-protein] reductase 4-like)
- LOC119355864 (3-hydroxyacyl-[acyl-carrier-protein] dehydratase FabZ-like)
- LOC119365008 (3-hydroxyacyl-[acyl-carrier-protein] dehydratase FabZ-like)
- TRIDC2AG016360
- TRIDC2AG021350
- TRIDC2AG045620
- TRIDC2AG072920
- TRIDC2BG048550
- TRIDC2BG079340
- TRIDC4AG026270
- TRIDC4BG029000
- TRIDC5BG046470
- TRIDC6AG002360
- TRIDC7AG019830
- TRIDC7AG051970
- TRIDC7BG009820
- TRIDC7BG026810
- TRIDC7BG041880

Lipid metabolism > fatty acid biosynthesis > mitochondrial fatty acid synthase (mtFAS) system (18):
TRIDC6AG033980, LOC119295944, TRIDC3AG044010, TRIDC1AG054350, TRIDC7BG012710, LOC119316390, LOC119308559, LOC119325205, LOC119276956, LOC119285772, LOC119301042, TRIDC1AG050940, TRIDC1BG057930, LOC119337536, LOC119285435, TRIDC1BG041130, LOC119296386, TRIDC7AG022280

Lipid metabolism > fatty acid biosynthesis > endoplasmic reticulum-localized fatty acid elongase (FAE) system (129):
TRIDC6AG044740, LOC119365406, TRIDC4AG004340, TRIDC7BG000840, LOC119295022, LOC119310822, LOC119319355, TRIDC3AG041430, LOC119268722, TRIDC4AG046440, TRIDC5BG070580, LOC119361260, TRIDC7AG011060, TRIDC3BG046820, LOC119308972, TRIDC6AG008970, LOC119330931, LOC119274774, TRIDC2AG049690, LOC119301366, TRIDC5AG046040, TRIDC7AG052050, TRIDC6BG039200, LOC119311193, LOC119289304,
TRIDC3BG071680, LOC119318702, LOC119291468, TRIDC5AG040720, LOC119291007, LOC119341796, LOC119297715, TRIDC3AG008900, TRIDC2BG077300, LOC119322278, LOC119286953, TRIDC5BG044470, TRIDC6BG052390, TRIDC7BG016540, LOC119353445, LOC119291176, TRIDC1AG025690, TRIDC7BG000830, LOC119324673, TRIDC3BG072220, TRIDC6BG004290, TRIDC7AG012570, TRIDC4AG003430, TRIDC4AG025830, TRIDC6AG032940,
TRIDC7AG012540, LOC119352090, TRIDC4BG025080, TRIDC7AG001240, LOC119318477, TRIDC5AG001710, LOC119352170, TRIDC6AG013790, LOC119341677, TRIDC1BG066580, TRIDC3AG063800, TRIDC2BG077270, LOC119305009, LOC119332537, LOC119340524, TRIDC1AG060900, LOC119288151, LOC119289308, TRIDC7BG016520, TRIDC3BG012560, LOC119294515, LOC119287172, TRIDC7AG012620, LOC119291499, TRIDC1AG057790,
TRIDC1AG004700, LOC119311192, LOC119270784, TRIDC7AG027800, TRIDC7BG001690, TRIDC2BG052570, LOC119314349, TRIDC3AG008980, LOC119291655, LOC119284962, TRIDC4AG064730, LOC119324043, TRIDC7AG012560, LOC119325190, TRIDC4AG070260, LOC119278998, TRIDC7BG018680, TRIDC1BG031330, TRIDC1AG049640, TRIDC7BG016510, LOC119327449, TRIDC4BG006280, LOC119330401, TRIDC5AG011650, TRIDC4BG000060,
LOC119289668, TRIDC1BG006530, LOC119341147, LOC119285108, LOC119289674, LOC119349619, LOC119359631, LOC119274775, LOC119356238, LOC119292558, TRIDC7AG025950, TRIDC7AG027830, TRIDC4AG012340, LOC119325666, TRIDC7AG025980, LOC119329793, TRIDC7AG025960, TRIDC4AG060800, TRIDC5BG001490, TRIDC1BG069810, TRIDC4BG038010, TRIDC7BG016560, TRIDC2BG052540, LOC119360498, TRIDC3BG012570,
TRIDC6AG025690, LOC119284531, TRIDC6AG003290, TRIDC3AG064190

Lipid metabolism > fatty acid biosynthesis > fatty acid desaturation (61):
- LOC119269368 (NADH--cytochrome b5 reductase 1-like)
- LOC119270724 (cytochrome b5-like)
- LOC119271817 (cytochrome b5-like)
- LOC119277369 (NADH--cytochrome b5 reductase 1-like)
- LOC119278148 (stearoyl-[acyl-carrier-protein] 9-desaturase 2, chloroplastic)
- LOC119295655 (fatty acid desaturase DES3-like)
- LOC119297427 (acyl-[acyl-carrier-protein] desaturase 4, chloroplastic-like)
- LOC119300871 (cytochrome b5)
- LOC119301809 (acyl-[acyl-carrier-protein] desaturase 4, chloroplastic-like)
- LOC119302360 (stearoyl-[acyl-carrier-protein] 9-desaturase 5, chloroplastic-like)
- LOC119303166 (cytochrome b5-like)
- LOC119308196 (stearoyl-[acyl-carrier-protein] 9-desaturase 5, chloroplastic-like)
- LOC119308388 (cytochrome b5-like)
- LOC119310007 (acyl-[acyl-carrier-protein] desaturase 4, chloroplastic-like)
- LOC119310009 (acyl-[acyl-carrier-protein] desaturase 4, chloroplastic-like)
- LOC119311851 (cytochrome b5-like)
- LOC119312917 (stearoyl-[acyl-carrier-protein] 9-desaturase 5, chloroplastic-like)
- LOC119317653 (fatty acid desaturase DES2-like)
- LOC119322537 (fatty acid desaturase DES2-like)
- LOC119335492 (acyl-[acyl-carrier-protein] desaturase 7, chloroplastic-like)
- LOC119348738 (NADH--cytochrome b5 reductase 1-like)
- LOC119353119 (omega-3 fatty acid desaturase, chloroplastic-like)
- LOC119354037 (omega-6 fatty acid desaturase, chloroplastic-like)
- LOC119354940 (stearoyl-[acyl-carrier-protein] 9-desaturase 5, chloroplastic-like)
- LOC119360462 (acyl-[acyl-carrier-protein] desaturase 7, chloroplastic-like)
- LOC119364076 (stearoyl-[acyl-carrier-protein] 9-desaturase 5, chloroplastic)
- TRIDC1AG027590
- TRIDC1AG028080
- TRIDC1AG045470
- TRIDC2AG008390
- TRIDC2AG008400
- TRIDC2BG010040
- TRIDC2BG010070
- TRIDC2BG010080
- TRIDC2BG011460
- TRIDC2BG028150
- TRIDC3AG058150
- TRIDC3AG059300
- TRIDC3AG059310
- TRIDC3AG060410
- TRIDC3BG055790
- TRIDC3BG066650
- TRIDC3BG085270
- TRIDC4AG015110
- TRIDC4AG029330
- TRIDC4AG049430
- TRIDC4AG049460
- TRIDC4BG028540
- TRIDC4BG033850
- TRIDC5AG025750
- TRIDC5AG037610
- TRIDC5BG026870
- TRIDC6AG014650
- TRIDC6AG042870
- TRIDC6AG042880
- TRIDC6BG043940
- TRIDC6BG050220
- TRIDC7AG024610
- TRIDC7AG060840
- TRIDC7BG032910
- TRIDC7BG053860
